Other glycan degradation - Pseudoclavibacter triregionum
KEGG pathway psev00511
Organism: Pseudoclavibacter triregionum (Prokaryotes > Bacteria > Actinomycetota > Pseudoclavibacter)
Derived from the reference map by orthology, which does not show that the pathway is active here.
Class: Metabolism > Glycan biosynthesis and metabolism

Genes
strH (USB125703_00895): Beta-N-acetylhexosaminidase [K12373; EC 3.2.1.52]
